AMP biosynthesis via de novo pathway in Micrococcus flavus

Class: Purine metabolism. Proteins placed by automatic annotation (unreviewed entries).

Sub-pathway: AMP from IMP
Step 1 of 2: adenylosuccinate synthase (EC 6.3.4.4). Genes: purA (BJ976_001984, A0A4Y8X1K9)
  IMP + L-aspartate + GTP = N(6)-(1,2-dicarboxyethyl)-AMP + GDP + phosphate + 2 H(+) [RHEA:15753]
